# Non-homologous end-joining - Phytophthora infestans
KEGG pathway pif03450
Organism: Phytophthora infestans (Eukaryotes > Protists > Stramenopiles > Oomycetes)
Projected from a reference pathway through KEGG orthologs, so not all of it need apply to this organism.
Class: Genetic Information Processing > Replication and repair

Nonhomologous end joining (NHEJ) eliminates DNA double-strand breaks (DSBs) by direct ligation. NHEJ involves binding of the KU heterodimer to double-stranded DNA ends, recruitment of DNA-PKcs (MRX complex in yeast), processing of ends, and recruitment of the DNA ligase IV (LIG4)-XRCC4 complex, which brings about ligation. A recent study shows that bacteria accomplish NHEJ using just two proteins (Ku and DNA ligase), whereas eukaryotes require many factors. NHEJ repairs DSBs at all stages of the cell cycle, bringing about the ligation of two DNA DSBs without the need for sequence homology, and so is error-prone.

Genes:
  PITG_12104: ATP-dependent DNA helicase 2 subunit, putative [K10884]
  PITG_16376: hypothetical protein [K10885]
  PITG_05423: DNA-dependent protein kinase catalytic subunit, putative [K06642; EC 2.7.11.1]
  PITG_03516: DNA polymerase lambda-like protein [K03512; EC 2.7.7.7, 4.2.99.-]
  PITG_03514: DNA ligase, putative [K10777; EC 6.5.1.1]
  PITG_13158: double-strand break repair protein, putative [K10865]
  PITG_03624: flap endonuclease 1 [K04799; EC 3.1.-.-]
